A KEGG organism pathway
Organism: Hymenobacter taeanensis (Prokaryotes > Bacteria > Bacteroidota > Hymenobacter)
The steps and any description are KEGG's general ones. This genome's genes are matched to them by orthology.

[Reactions]
- L-Tyrosine => L-Tyrosyl-tRNA(Tyr). ATP + L-Tyrosine + tRNA(Tyr) <=> AMP + Diphosphate + L-Tyrosyl-tRNA(Tyr) (R02918, EC 6.1.1.1). Catalysed by tyrosyl-tRNA synthetase: HMJ29_17435.
- L-Alanine => L-Alanyl-tRNA. ATP + L-Alanine + tRNA(Ala) <=> AMP + Diphosphate + L-Alanyl-tRNA (R03038, EC 6.1.1.7). Catalysed by alanyl-tRNA synthetase: alaS (HMJ29_17940).
- L-Arginine => L-Arginyl-tRNA(Arg). ATP + L-Arginine + tRNA(Arg) <=> AMP + Diphosphate + L-Arginyl-tRNA(Arg) (R03646, EC 6.1.1.19). Catalysed by arginyl-tRNA synthetase: HMJ29_00970.
- L-Asparagine => L-Asparaginyl-tRNA(Asn). ATP + L-Asparagine + tRNA(Asn) <=> AMP + Diphosphate + L-Asparaginyl-tRNA(Asn) (R03648, EC 6.1.1.22). Catalysed by asparaginyl-tRNA synthetase: asnS (HMJ29_08355).
- L-Asparaginyl-tRNA(Asn) => L-Aspartyl-tRNA(Asn). L-Asparaginyl-tRNA(Asn) + L-Glutamate + Orthophosphate + ADP <=> L-Aspartyl-tRNA(Asn) + L-Glutamine + ATP + H2O (R04212, EC 6.3.5.6). Catalysed by aspartyl-tRNA(Asn)/glutamyl-tRNA(Gln) amidotransferase subunit A: gatA (HMJ29_04740); aspartyl-tRNA(Asn)/glutamyl-tRNA(Gln) amidotransferase subunit B: gatB (HMJ29_17925); aspartyl-tRNA(Asn)/glutamyl-tRNA(Gln) amidotransferase subunit C: gatC (HMJ29_02115).
- L-Cysteine => L-Cysteinyl-tRNA(Cys). ATP + L-Cysteine + tRNA(Cys) <=> AMP + Diphosphate + L-Cysteinyl-tRNA(Cys) (R03650, EC 6.1.1.16). Catalysed by cysteinyl-tRNA synthetase: HMJ29_04640.
- Glutaminyl-tRNA => L-Glutamyl-tRNA(Gln). Glutaminyl-tRNA + L-Glutamate + Orthophosphate + ADP <=> L-Glutamyl-tRNA(Gln) + L-Glutamine + ATP + H2O (R03905, EC 6.3.5.7). Catalysed by aspartyl-tRNA(Asn)/glutamyl-tRNA(Gln) amidotransferase subunit A: gatA; aspartyl-tRNA(Asn)/glutamyl-tRNA(Gln) amidotransferase subunit B: gatB; aspartyl-tRNA(Asn)/glutamyl-tRNA(Gln) amidotransferase subunit C: gatC.
- Glycine => Glycyl-tRNA(Gly). ATP + Glycine + tRNA(Gly) <=> AMP + Diphosphate + Glycyl-tRNA(Gly) (R03654, EC 6.1.1.14). Catalysed by glycyl-tRNA synthetase: HMJ29_07550.
- L-Histidine => L-Histidyl-tRNA(His). ATP + L-Histidine + tRNA(His) <=> AMP + Diphosphate + L-Histidyl-tRNA(His) (R03655, EC 6.1.1.21). Catalysed by histidyl-tRNA synthetase: HMJ29_15610.
- L-Isoleucine => L-Isoleucyl-tRNA(Ile). ATP + L-Isoleucine + tRNA(Ile) <=> AMP + Diphosphate + L-Isoleucyl-tRNA(Ile) (R03656, EC 6.1.1.5). Catalysed by isoleucyl-tRNA synthetase: HMJ29_07565.
- L-Leucine => L-Leucyl-tRNA. ATP + L-Leucine + tRNA(Leu) <=> AMP + Diphosphate + L-Leucyl-tRNA (R03657, EC 6.1.1.4). Catalysed by leucyl-tRNA synthetase: HMJ29_18230.
- L-Lysine => L-Lysyl-tRNA. ATP + L-Lysine + tRNA(Lys) <=> AMP + Diphosphate + L-Lysyl-tRNA (R03658, EC 6.1.1.6). Catalysed by lysyl-tRNA synthetase, class II: lysS (HMJ29_12090).
- L-Methionine => L-Methionyl-tRNA. ATP + L-Methionine + tRNA(Met) <=> AMP + Diphosphate + L-Methionyl-tRNA (R03659, EC 6.1.1.10). Catalysed by methionyl-tRNA synthetase: metG (HMJ29_11215).
- L-Methionyl-tRNA + 10-Formyltetrahydrofolate <=> Tetrahydrofolate + N-Formylmethionyl-tRNA (R03940, EC 2.1.2.9). Catalysed by methionyl-tRNA formyltransferase: HMJ29_20250.
- L-Phenylalanine => L-Phenylalanyl-tRNA(Phe). ATP + L-Phenylalanine + tRNA(Phe) <=> AMP + Diphosphate + L-Phenylalanyl-tRNA(Phe) (R03660, EC 6.1.1.20). Catalysed by phenylalanyl-tRNA synthetase alpha chain: pheS (HMJ29_05685); phenylalanyl-tRNA synthetase beta chain: HMJ29_10720.
- L-Proline => L-Prolyl-tRNA(Pro). ATP + L-Proline + tRNA(Pro) <=> AMP + Diphosphate + L-Prolyl-tRNA(Pro) (R03661, EC 6.1.1.15). Catalysed by prolyl-tRNA synthetase: HMJ29_08230.
- L-Serine => L-Seryl-tRNA(Ser). ATP + L-Serine + tRNA(Ser) <=> AMP + Diphosphate + L-Seryl-tRNA(Ser) (R03662, EC 6.1.1.11). Catalysed by seryl-tRNA synthetase: serS (HMJ29_02670).
- L-Threonine => L-Threonyl-tRNA(Thr). ATP + L-Threonine + tRNA(Thr) <=> AMP + Diphosphate + L-Threonyl-tRNA(Thr) (R03663, EC 6.1.1.3). Catalysed by threonyl-tRNA synthetase: thrS (HMJ29_17325).
- L-Tryptophan => L-Tryptophanyl-tRNA(Trp). ATP + L-Tryptophan + tRNA(Trp) <=> AMP + Diphosphate + L-Tryptophanyl-tRNA(Trp) (R03664, EC 6.1.1.2). Catalysed by tryptophanyl-tRNA synthetase: trpS (HMJ29_00905).
- L-Valine => L-Valyl-tRNA(Val). ATP + L-Valine + tRNA(Val) <=> AMP + Diphosphate + L-Valyl-tRNA(Val) (R03665, EC 6.1.1.9). Catalysed by valyl-tRNA synthetase: HMJ29_16495.
- L-Aspartate => L-Aspartyl-tRNA(Asp). tRNA(Asp) + L-Aspartate + ATP <=> L-Aspartyl-tRNA(Asp) + Diphosphate + AMP (R05577, EC 6.1.1.12). Catalysed by aspartyl-tRNA synthetase: aspS (HMJ29_10160).
- L-Glutamate => L-Glutamyl-tRNA(Glu). tRNA(Glu) + L-Glutamate + ATP <=> L-Glutamyl-tRNA(Glu) + Diphosphate + AMP (R05578, EC 6.1.1.17). Catalysed by glutamyl-tRNA synthetase: HMJ29_07730.
- L-Serine => L-Seryl-tRNA(Sec). ATP + L-Serine + tRNA(Sec) <=> AMP + Diphosphate + L-Seryl-tRNA(Sec) (R08218, EC 6.1.1.11). Catalysed by seryl-tRNA synthetase: serS.

[Other genes on the map]
- HMJ29_07875: tRNA-Ala [K14218]
- HMJ29_11510: tRNA-Ala [K14218]
- HMJ29_02990: tRNA-Arg [K14219]
- HMJ29_05145: tRNA-Arg [K14219]
- HMJ29_13765: tRNA-Arg [K14219]
- HMJ29_15720: tRNA-Arg [K14219]
- HMJ29_05695: tRNA-Asn [K14220]
- HMJ29_18590: tRNA-Asp [K14221]
- HMJ29_18595: tRNA-Asp [K14221]
- HMJ29_01675: tRNA-Cys [K14222]
- HMJ29_11235: tRNA-Gln [K14223]
- HMJ29_19190: tRNA-Glu [K14224]
- HMJ29_19205: tRNA-Glu [K14224]
- HMJ29_04100: tRNA-Gly [K14225]
- HMJ29_04250: tRNA-Gly [K14225]
- HMJ29_04825: tRNA-Gly [K14225]
- HMJ29_09820: tRNA-His [K14226]
- HMJ29_07870: tRNA-Ile [K14227]
- HMJ29_01090: tRNA-Leu [K14228]
- HMJ29_04815: tRNA-Leu [K14228]
- HMJ29_12465: tRNA-Leu [K14228]
- HMJ29_13230: tRNA-Leu [K14228]
- HMJ29_19745: tRNA-Leu [K14228]
- HMJ29_20160: tRNA-Lys [K14229]
- HMJ29_20165: tRNA-Lys [K14229]
- HMJ29_06640: tRNA-Met [K14230]
- HMJ29_13870: tRNA-Ile [K14230]
- HMJ29_17370: tRNA-Met [K14230]
- HMJ29_07835: tRNA-Phe [K14231]
- HMJ29_07940: tRNA-Pro [K14232]
- HMJ29_07945: tRNA-Pro [K14232]
- HMJ29_15715: tRNA-Pro [K14232]
- HMJ29_12205: tRNA-Ser [K14233]
- HMJ29_12210: tRNA-Ser [K14233]
- HMJ29_14505: tRNA-Ser [K14233]
- HMJ29_15710: tRNA-Ser [K14233]
- HMJ29_04095: tRNA-Thr [K14234]
- HMJ29_09220: tRNA-Thr [K14234]
- HMJ29_17725: tRNA-Thr [K14234]
- HMJ29_04085: tRNA-Trp [K14235]
- HMJ29_04105: tRNA-Tyr [K14236]
- HMJ29_05335: tRNA-Val [K14237]
- HMJ29_08030: tRNA-Val [K14237]
- HMJ29_08035: tRNA-Val [K14237]

This pathway is Aminoacyl-tRNA biosynthesis - Hymenobacter taeanensis.
KEGG pathway hts00970
Class: Genetic Information Processing > Translation
